Cellulose degradation in Saccharata proteae CBS 121410

Class: Glycan metabolism. Proteins placed by automatic annotation (unreviewed entries).

Other members. Genes: K490DRAFT_72064 (A0A6A5YE56)
